A KEGG organism pathway
Organism: Stutzerimonas chloritidismutans (Prokaryotes > Bacteria > other Gammaproteobacteria > Stutzerimonas)
Projected from a reference pathway through KEGG orthologs, so not all of it need apply to this organism.
Only part of this genome's gene assignments is listed here.

Reactions
5-Aminopentanoate <=> 5-Oxopentanoate. 5-Aminopentanoate + 2-Oxoglutarate <=> 5-Oxopentanoate + L-Glutamate (R02274, EC 2.6.1.48). Catalysed by 5-aminovalerate/4-aminobutyrate aminotransferase: gabT (LLJ08_17520).
5-Oxopentanoate <=> Glutarate. 5-Oxopentanoate + NAD+ + H2O <=> Glutarate + NADH + H+ (R02401, EC 1.2.1.20). Catalysed by succinate-semialdehyde dehydrogenase / glutarate-semialdehyde dehydrogenase: gabD (LLJ08_17525), gabD (LLJ08_20285).
Crotonoyl-CoA => (S)-3-Hydroxybutanoyl-CoA. (S)-3-Hydroxybutanoyl-CoA <=> Crotonoyl-CoA + H2O (R03026, EC 4.2.1.17). Catalysed by enoyl-CoA hydratase: LLJ08_11685; 3-hydroxyacyl-CoA dehydrogenase / enoyl-CoA hydratase / 3-hydroxybutyryl-CoA epimerase / enoyl-CoA isomerase: fadB (LLJ08_12725).
(S)-3-Hydroxybutanoyl-CoA <=> Acetoacetyl-CoA. (S)-3-Hydroxybutanoyl-CoA + NAD+ <=> Acetoacetyl-CoA + NADH + H+ (R01975, EC 1.1.1.35). Catalysed by 3-hydroxyacyl-CoA dehydrogenase / enoyl-CoA hydratase / 3-hydroxybutyryl-CoA epimerase / enoyl-CoA isomerase: fadB.
Acetoacetyl-CoA => Acetyl-CoA. 2 Acetyl-CoA <=> CoA + Acetoacetyl-CoA (R00238, EC 2.3.1.9). Catalysed by acetyl-CoA C-acetyltransferase: LLJ08_04560, LLJ08_11725.
[Dihydrolipoyllysine-residue succinyltransferase] S-glutaryldihydrolipoyllysine => Glutaryl-CoA. Glutaryl-CoA + Enzyme N6-(dihydrolipoyl)lysine <=> CoA + [Dihydrolipoyllysine-residue succinyltransferase] S-glutaryldihydrolipoyllysine (R02571, EC 2.3.1.61). Catalysed by 2-oxoglutarate dehydrogenase E2 component (dihydrolipoamide succinyltransferase): odhB (LLJ08_11935).
Enzyme N6-(dihydrolipoyl)lysine => Enzyme N6-(lipoyl)lysine. Enzyme N6-(dihydrolipoyl)lysine + NAD+ <=> Enzyme N6-(lipoyl)lysine + NADH + H+ (R07618, EC 1.8.1.4). Catalysed by dihydrolipoyl dehydrogenase: lpdA (LLJ08_11930).

This pathway is Lysine degradation - Stutzerimonas chloritidismutans.
KEGG pathway pchl00310
Class: Metabolism > Amino acid metabolism
